Bacteriochlorophyll biosynthesis in Cognatiyoonia sediminum

Class: Porphyrin-containing compound metabolism. Proteins placed by automatic annotation (unreviewed entries).

Member: magnesium chelatase (EC 6.6.1.1). Genes: SAMN05444003_2410 (A0A1M5R0P0)
  protoporphyrin IX + Mg(2+) + ATP + H2O = Mg-protoporphyrin IX + ADP + phosphate + 3 H(+) [RHEA:13961]
Member: chlorophyllide a reductase (EC 1.3.7.15). Genes: SAMN05444003_2066 (A0A1M5Q6D5)
  3-deacetyl-3-vinylbacteriochlorophyllide a + 2 oxidized [2Fe-2S]-[ferredoxin] + ADP + phosphate = chlorophyllide a + 2 reduced [2Fe-2S]-[ferredoxin] + ATP + H2O + H(+) [RHEA:37051]
  3-deacetyl-3-(1-hydroxyethyl)bacteriochlorophyllide a + 2 oxidized [2Fe-2S]-[ferredoxin] + ADP + phosphate = 3-devinyl-3-(1-hydroxyethyl)chlorophyllide a + 2 reduced [2Fe-2S]-[ferredoxin] + ATP + H2O + H(+) [RHEA:48948]
  bacteriochlorophyllide a + 2 oxidized [2Fe-2S]-[ferredoxin] + ADP + phosphate = 3-acetyl-3-devinylchlorophyllide a + 2 reduced [2Fe-2S]-[ferredoxin] + ATP + H2O + H(+) [RHEA:48944]
Other members. Genes: SAMN05444003_2067 (A0A1M5Q6U1)
